Exchange and demand reactions in Thermocrispum municipale DSM 44069
Subsystem of EMBL GEMs Thermocrispum municipale DSM 44069, a genome-scale metabolic model of Thermocrispum municipale DSM 44069. It holds 137 reactions.

Boundary reactions, extracellular space, both ways: D-Glucose; H2O; 2-Dehydro-D-gluconate; H+; 2 Hydroxymethyl phenol; 2-Phosphoglycolate; L-Leucine; 3 Hydroxyphenylacetic acid; 3-Methylbutanoic acid; 4-Hydroxybenzaldehyde; L-Alanine; 4-Hydroxy-L-threonine; Chloride; 5-Dehydro-D-gluconate; L-Arabinose; L Arabinitol; Acetoacetate; Acetaldehyde; Choline; Phosphate; Acetyl-cystine-bimane; Ammonium; L-Malate; D-Alanyl-D-alanine; D-Alanine; L-Glutamine; L-Threonine; L-Arginine; Cys-Gly; Maltose; N-Acetyl-D-glucosamine(anhydrous)N-Acetylmuramic acid; D Arabinose; Fe3+; Arbutin; L-Lysine; Ornithine; L-Aspartate; Potassium; L-Proline; Cellobiose; Bimane; Benzoate; Calcium; Catechol; Cellulose (n=6 repeating units); Choline sulfate; Magnesium; Mn2+; Co2+; Zinc; Succinate; CO2; Carbon monoxide; Cytosine; Cu2+; O2; L-Glutamate; Decanoate (n-C10:0); Deoxyribose; 1-deoxy-D-xylulose; Ethanolamine; H2; Fe2+; Enterochelin; Fe-enterobactin; Formamide; Fumarate; D-Galactose; Reduced glutathione; D-Gluconate; D-Glucuronate; Beta-1,3/1,4-glucan (Barley, n=6, Glc beta1->3,4 Glc); Beta-1,3/1,4-glucan (Barley, n=4, Glc beta1->3,4 Glc); D-Glyceraldehyde; Glycine betaine; Glycolate; Glycogen; Glycerol; Guanine; Hydrogen sulfide; 3-hydroxycinnamic acid; Protoheme; Hexanesulfonate; 4-Hydroxyphenylacetate; 3-(3-hydroxy-phenyl)propionate; Hydroquinone; Hypoxanthine; Taurine; L-Idonate; L-Isoleucine; Lactose; L-Lactate; Laminaribiose; Laminarin (n=30 repeat units, beta -1,3 glc); Maltoheptaose; Two linked disacharide pentapeptide murein units (uncrosslinked, middle of chain); Two disacharide linked murein units, pentapeptide crosslinked tetrapeptide (A2pm->D-ala) (middle of chain); Two disacharide linked murein units, pentapeptide corsslinked tripeptide (A2pm->A2pm) (middle of chain); Three linked disacharide pentapeptide murein units (uncrosslinked, middle of chain); Three disacharide linked murein units (pentapeptide crosslinked tetrapeptide (A2pm->D-ala) tetrapeptide corsslinked tetrapeptide (A2pm->D-ala)) (middle of chain); Molybdate; Undecaprenyl-diphospho-N-acetylmuramoyl-(N-acetylglucosamine)-L-ala-D-glu-meso-2,6-diaminopimeloyl-D-ala-D-ala; Undecaprenyl diphosphate; Methanesulfonate; Nitrite; Nitrate; Oxaloacetate; Undecaprenyl diphosphate galactose-rhamnose-mannose-abequose-acetyl; Octanoate (n-C8:0); Phenylacetic acid; Phthiocerol dimycocerosate A (Mtb); (R)-Pantothenate; Propionate (n-C3:0); Phenylpropanoate; L-Prolinylglycine; Putrescine; Pyridoxamine; Pyridoxine; Pyruvate; L-Valine; Spermidine; Urea; D-Ribose; Salmochelin-S4; Salicin; D-Sorbitol; Shikimate; Sulfur; D-tartrate; L-tartrate; Trehalose; Xylotriose; D-Xylose; Xylobiose.
Boundary reactions, cytosol, leaves the system: 4-Hydroxy-benzyl alcohol; Bis-molybdopterin guanine dinucleotide; Siroheme.